LPS lipid A biosynthesis in Klenkia brasiliensis

Class: Bacterial outer membrane biogenesis. Proteins placed by automatic annotation (unreviewed entries).

Member: UDP-N-acetylglucosamine diphosphorylase (EC 2.7.7.23); glucosamine-1-phosphate N-acetyltransferase (EC 2.3.1.157). Genes: glmU (SAMN05660324_0353, A0A1G7LQF1)
  N-acetyl-alpha-D-glucosamine 1-phosphate + UTP + H(+) = UDP-N-acetyl-alpha-D-glucosamine + diphosphate [RHEA:13509]
  alpha-D-glucosamine 1-phosphate + acetyl-CoA = N-acetyl-alpha-D-glucosamine 1-phosphate + CoA + H(+) [RHEA:13725]
